Organism: Oryza meridionalis. Proteins placed by automatic annotation (unreviewed entries).

Member: 24-methylenesterol C-methyltransferase (EC 2.1.1.143). Genes: OMERI03G02820 (A0A0E0CUV8)
  24-methylidenelophenol + S-adenosyl-L-methionine = (Z)-24-ethylidenelophenol + S-adenosyl-L-homocysteine + H(+) [RHEA:21044]
Other members. Genes: OMERI11G08960 (A0A0E0F4W4)

Pathway: sterol biosynthesis (steroid biosynthesis) in Oryza meridionalis.
